A KEGG organism pathway
Organism: Sporomusa intestinalis JCM 13218
Projected from a reference pathway through KEGG orthologs, so not all of it need apply to this organism.
Only part of this genome's gene assignments is listed here.

[Reactions]
  Urea => Ammonia + HCO3-. Urea + 2 H2O <=> HCO3- + 2 Ammonia (R13420, EC 3.5.1.5). Catalysed by urease subunit alpha: ureC (JCM13218_35740).

Name of this pathway: Arginine biosynthesis - Sporomusa intestinalis JCM 13218
KEGG pathway sspr00220
Class: Metabolism > Amino acid metabolism
